Inositol phosphate metabolism - Sphingomonas nostoxanthinifaciens
KEGG pathway snos00562
Organism: Sphingomonas nostoxanthinifaciens (Prokaryotes > Bacteria > Alphaproteobacteria > Sphingomonas)
Genes are placed on KEGG's reference pathway by orthology. The organism may not use every step.
Only part of this genome's gene assignments is listed here.
Class: Metabolism > Carbohydrate metabolism

Reactions
* Glycerone phosphate => D-Glyceraldehyde 3-phosphate. D-Glyceraldehyde 3-phosphate <=> Glycerone phosphate (R01015, EC 5.3.1.1). Catalysed by triosephosphate isomerase (TIM): tpiA (K8P63_03780).
